Organism: Manihot esculenta
Source: MapMan bin assignment (MapMan store resource 540)

Genes assigned to this bin (1):
- LOC110622883 (serine/threonine-protein kinase haspin homolog)

MapMan bin: Chromatin organisation > post-translational histone modification > histone phosphorylation > protein kinase (Haspin)
Identifier: 12.3.3.3
Parent bin: Chromatin organisation > post-translational histone modification > histone phosphorylation
